A KEGG organism pathway
Organism: Brachyspira hyodysenteriae ATCC 27164 (Prokaryotes > Bacteria > Spirochaetota > Brachyspira)
The steps and any description are KEGG's general ones. This genome's genes are matched to them by orthology.

Reaction sequence 1:
Step 1: 5-Phospho-alpha-D-ribose 1-diphosphate <=> 1-(5-Phospho-D-ribosyl)-ATP. 1-(5-Phospho-D-ribosyl)-ATP + Diphosphate <=> ATP + 5-Phospho-alpha-D-ribose 1-diphosphate (R01071, EC 2.4.2.17). Catalysed by ATP phosphoribosyltransferase: BHYOB78_04540; ATP phosphoribosyltransferase regulatory subunit: BHYOB78_04535.
Step 2: 1-(5-Phospho-D-ribosyl)-ATP => Phosphoribosyl-AMP. 1-(5-Phospho-D-ribosyl)-ATP + H2O <=> Phosphoribosyl-AMP + Diphosphate (R04035, EC 3.6.1.31). Catalysed by phosphoribosyl-AMP cyclohydrolase / phosphoribosyl-ATP pyrophosphohydrolase: BHYOB78_05570.
Step 3: Phosphoribosyl-AMP => 5-(5-Phospho-D-ribosylaminoformimino)-1-(5-phosphoribosyl)-imidazole-4-carboxamide. Phosphoribosyl-AMP + H2O <=> 5-(5-Phospho-D-ribosylaminoformimino)-1-(5-phosphoribosyl)-imidazole-4-carboxamide (R04037, EC 3.5.4.19). Catalysed by phosphoribosyl-AMP cyclohydrolase / phosphoribosyl-ATP pyrophosphohydrolase: BHYOB78_05570.
Step 4: 5-(5-Phospho-D-ribosylaminoformimino)-1-(5-phosphoribosyl)-imidazole-4-carboxamide <=> N-(5'-Phospho-D-1'-ribulosylformimino)-5-amino-1-(5''-phospho-D-ribosyl)-4-imidazolecarboxamide (R04640, EC 5.3.1.16). Catalysed by phosphoribosylformimino-5-aminoimidazole carboxamide ribotide isomerase: BHYOB78_04855.
Step 5: N-(5'-Phospho-D-1'-ribulosylformimino)-5-amino-1-(5''-phospho-D-ribosyl)-4-imidazolecarboxamide => D-erythro-1-(Imidazol-4-yl)glycerol 3-phosphate. N-(5'-Phospho-D-1'-ribulosylformimino)-5-amino-1-(5''-phospho-D-ribosyl)-4-imidazolecarboxamide + L-Glutamine <=> D-erythro-1-(Imidazol-4-yl)glycerol 3-phosphate + 1-(5'-Phosphoribosyl)-5-amino-4-imidazolecarboxamide + L-Glutamate (R04558, EC 4.3.2.10). Catalysed by imidazole glycerol-phosphate synthase subunit HisF: BHYOB78_07370; imidazole glycerol-phosphate synthase subunit HisH: BHYOB78_08750.
Step 6: D-erythro-1-(Imidazol-4-yl)glycerol 3-phosphate => 3-(Imidazol-4-yl)-2-oxopropyl phosphate. D-erythro-1-(Imidazol-4-yl)glycerol 3-phosphate <=> 3-(Imidazol-4-yl)-2-oxopropyl phosphate + H2O (R03457, EC 4.2.1.19). Catalysed by imidazoleglycerol-phosphate dehydratase: BHYOB78_08755.
Step 7: 3-(Imidazol-4-yl)-2-oxopropyl phosphate <=> L-Histidinol phosphate. L-Histidinol phosphate + 2-Oxoglutarate <=> 3-(Imidazol-4-yl)-2-oxopropyl phosphate + L-Glutamate (R03243, EC 2.6.1.9). Catalysed by histidinol-phosphate aminotransferase: BHYOB78_07775, BHYOB78_05810.
Step 8: L-Histidinol phosphate => L-Histidinol. L-Histidinol phosphate + H2O <=> L-Histidinol + Orthophosphate (R03013, EC 3.1.3.15). Catalysed by histidinol-phosphatase (PHP family): BHYOB78_11210.
Step 9: L-Histidinol => L-Histidinal. L-Histidinol + NAD+ <=> L-Histidinal + NADH + H+ (R03012, EC 1.1.1.23). Catalysed by histidinol dehydrogenase: BHYOB78_04545.
Step 10: L-Histidinal => L-Histidine. L-Histidinal + H2O + NAD+ <=> L-Histidine + NADH + H+ (R01163, EC 1.1.1.23). Catalysed by histidinol dehydrogenase: BHYOB78_04545.

Further reactions:
4-Imidazolone-5-propanoate => N-Formimino-L-glutamate. 4-Imidazolone-5-propanoate + H2O <=> N-Formimino-L-glutamate (R02288, EC 3.5.2.7). Catalysed by imidazolonepropionase: BHYOB78_11970.
Imidazole-4-acetaldehyde => Imidazole-4-acetate. Imidazole-4-acetaldehyde + NAD+ + H2O <=> Imidazole-4-acetate + NADH + H+ (R04065, EC 1.2.1.3). Catalysed by aldehyde dehydrogenase (NAD+): BHYOB78_00175.

The pathway described above: Histidine metabolism - Brachyspira hyodysenteriae ATCC 27164
KEGG pathway bhd00340
Class: Metabolism > Amino acid metabolism

Modules complete in this genome:
Histidine biosynthesis, PRPP => histidine (M00026)
